A KEGG organism pathway
Organism: Balaenoptera acutorostrata scammoni (minke whale) (Eukaryotes > Animals > Mammals > Artiodactyla)
Genes are placed on KEGG's reference pathway by orthology. The organism may not use every step.

Interactions and regulation (reference wiring, genes placed by orthology):
* INS activates INSR.
* INSR activates IRS1 group (IRS1, IRS2, IRS4, 103005013 [IRS3]).
* IRS1 group activates PIK3CA group (PIK3CA, PIK3CB, PIK3CD, PIK3R1, PIK3R3, PIK3R2).
* PIK3CA group activates Phosphatidylinositol-3,4,5-trisphosphate.
* Phosphatidylinositol-3,4,5-trisphosphate activates AKT3/AKT2/AKT1.
* AKT3/AKT2/AKT1 activates ADCY1 group (ADCY1, ADCY2, ADCY3, ADCY4, ADCY5, ADCY6, ADCY7, ADCY8, ADCY9).
* AKT3/AKT2/AKT1 inhibits FOXO1/FOXO3 by phosphorylation.
* AKT3/AKT2/AKT1 activates MTOR/RPTOR/AKT1S1 by phosphorylation.
* AKT3/AKT2/AKT1 indirectly activates PRKAA2 group (PRKAA2, PRKAA1, PRKAB1, PRKAB2, PRKAG3, PRKAG2, PRKAG1).
* ADCY1 group activates 3',5'-Cyclic AMP.
* 3',5'-Cyclic AMP activates PRKACA/PRKACB.
* PRKACA/PRKACB inhibits FOXO1/FOXO3 by phosphorylation.
* FOXO1/FOXO3 induces expression of SOD2, CAT and ATG5.
* PRKAA2 group inhibits MTOR/RPTOR/AKT1S1.
* MTOR/RPTOR/AKT1S1 activates RPS6KB2/RPS6KB1 by phosphorylation.
* IGF1 activates IGF1R.
* IGF1R activates HRAS/KRAS/NRAS.
* HRAS/KRAS/NRAS activates PIK3CA group.
* INS/IGF1 activates IGF1R.
* IGF1R activates IRS1 and PIK3CA group.
* IRS1 activates PIK3CA group.
* AKT3/AKT2/AKT1 inhibits FOXO3 by phosphorylation.
* AKT3/AKT2/AKT1 activates MTOR/RPTOR by phosphorylation.
* FOXO3 induces expression of SOD2/SOD1 and HSPA8 group (HSPA8, HSPA1L, CRYAB, 103019729 [HSPA1_6_8], 103020014 [HSPA1_6_8]).
* MTOR/RPTOR activates RPS6KB2/RPS6KB1 by phosphorylation.
* MTOR/RPTOR inhibits EIF4EBP2.
* EIF4EBP2 induces expression of SOD2/SOD1 and HSPA8 group.
* SIRT1 activates FOXO1/FOXO3.
* PRKAA2 group inhibits MTOR/RPTOR.
* HDAC1/HDAC2/103000794 [HDAC1_2] indirectly inhibits SIRT1.
* INSR activates IRS1 and PIK3CA/PIK3CB/PIK3CD.
* IRS1 activates PIK3CA/PIK3CB/PIK3CD.
* PIK3CA/PIK3CB/PIK3CD activates Phosphatidylinositol-3,4,5-trisphosphate.
* RPS6KB2/RPS6KB1 inhibits FOXA2.
* FOXA2 induces expression of SOD2 and CAT.
* FOXO3 induces expression of SOD2 and CAT.
* SIRT1 activates FOXO3.

Genes:
* PIK3CA (103012691): phosphatidylinositol-4,5-bisphosphate 3-kinase catalytic subunit alpha [K00922; EC 2.7.1.153]
* PIK3CB (103012931): phosphatidylinositol-4,5-bisphosphate 3-kinase catalytic subunit beta [K00922; EC 2.7.1.153]
* PIK3CD (103014043): phosphatidylinositol-4,5-bisphosphate 3-kinase catalytic subunit delta [K00922; EC 2.7.1.153]
* PIK3R1 (103007464): phosphoinositide-3-kinase regulatory subunit 1 [K02649]
* PIK3R3 (103008077): phosphoinositide-3-kinase regulatory subunit 3 [K02649]
* PIK3R2 (103009307): phosphoinositide-3-kinase regulatory subunit 2 [K02649]
* HRAS (103006545): HRas proto-oncogene, GTPase [K02833]
* HSPA8 (103008337): heat shock protein family A (Hsp70) member 8 [K03283]
* 103019729: heat shock 70 kDa protein 1B-like [K03283]
* 103020014: heat shock 70 kDa protein 1B-like [K03283]
* HSPA1L (103020298): heat shock protein family A (Hsp70) member 1 like [K03283]
* CLPB (102999880): ClpB homolog, mitochondrial AAA ATPase chaperonin [K03695]
* CAT (103009998): catalase [K03781; EC 1.11.1.6]
* PRKACA (103000011): protein kinase cAMP-activated catalytic subunit alpha [K04345; EC 2.7.11.11]
* PRKACB (103008319): protein kinase cAMP-activated catalytic subunit beta [K04345; EC 2.7.11.11]
* AKT3 (103002026): AKT serine/threonine kinase 3 [K04456; EC 2.7.11.1]
* AKT2 (103004139): AKT serine/threonine kinase 2 [K04456; EC 2.7.11.1]
* AKT1 (103013147): AKT serine/threonine kinase 1 [K04456; EC 2.7.11.1]
* INS (103021022): insulin [K04526]
* INSR (103018249): insulin receptor [K04527; EC 2.7.10.1]
* SOD2 (103011094): superoxide dismutase 2 [K04564; EC 1.15.1.1]
* SOD1 (103017098): superoxide dismutase 1 [K04565; EC 1.15.1.1]
* RPS6KB2 (102998750): ribosomal protein S6 kinase B2 [K04688; EC 2.7.11.1]
* RPS6KB1 (103019799): ribosomal protein S6 kinase B1 [K04688; EC 2.7.11.1]
* IGF1R (103015537): insulin like growth factor 1 receptor [K05087; EC 2.7.10.1]
* IGF1 (103014780): insulin like growth factor 1 [K05459]
* HDAC1 (102998477): histone deacetylase 1 [K06067; EC 3.5.1.98]
* 103000794: probable histone deacetylase 1-B-like [K06067; EC 3.5.1.98]
* HDAC2 (103015711): histone deacetylase 2 [K06067; EC 3.5.1.98]
* IRS2 (103005810): insulin receptor substrate 2 [K07187]
* PRKAA2 (103018222): protein kinase AMP-activated catalytic subunit alpha 2 [K07198; EC 2.7.11.31]
* PRKAA1 (103019090): protein kinase AMP-activated catalytic subunit alpha 1 [K07198; EC 2.7.11.31]
* PRKAB1 (103015065): protein kinase AMP-activated non-catalytic subunit beta 1 [K07199]
* PRKAB2 (103019135): protein kinase AMP-activated non-catalytic subunit beta 2 [K07199]
* PRKAG3 (102999310): protein kinase AMP-activated non-catalytic subunit gamma 3 [K07200]
* PRKAG2 (103000853): protein kinase AMP-activated non-catalytic subunit gamma 2 [K07200]
* PRKAG1 (103017735): protein kinase AMP-activated non-catalytic subunit gamma 1 [K07200]
* FOXO1 (103020667): forkhead box O1 [K07201]
* MTOR (103004460): mechanistic target of rapamycin [K07203; EC 2.7.11.1]
* RPTOR (103001225): regulatory associated protein of MTOR complex 1 [K07204]
* KRAS (103015457): KRAS proto-oncogene, GTPase [K07827]
* NRAS (103004931): neuroblastoma RAS viral oncogene homolog [K07828]
* FOXA2 (103013410): forkhead box A2 [K08035]
* ADCY1 (102998650): adenylate cyclase 1 [K08041; EC 4.6.1.1]
* ADCY2 (103020085): adenylate cyclase 2 [K08042; EC 4.6.1.1]
* ADCY3 (103020845): adenylate cyclase 3 [K08043; EC 4.6.1.1]
* ADCY4 (103005549): adenylate cyclase 4 [K08044; EC 4.6.1.1]
* ADCY5 (103006764): adenylate cyclase 5 [K08045; EC 4.6.1.1]
* ADCY6 (103014094): adenylate cyclase 6 [K08046; EC 4.6.1.1]
* ADCY7 (102997912): adenylate cyclase 7 [K08047; EC 4.6.1.1]
* ADCY8 (103019172): adenylate cyclase 8 [K08048; EC 4.6.1.1]
* ADCY9 (103016058): adenylate cyclase 9 [K08049; EC 4.6.1.1]
* ATG5 (103017051): autophagy related 5 [K08339]
* FOXO3 (102999779): forkhead box O3 [K09408]
* CRYAB (103017336): crystallin alpha B [K09542]
* SIRT1 (103011001): sirtuin 1 [K11411; EC 2.3.1.286]
* IRS1 (103011761): insulin receptor substrate 1 [K16172]
* AKT1S1 (103005941): AKT1 substrate 1 [K16184]
* 103005013: insulin receptor substrate 3 [K17445]
* IRS4 (102998877): insulin receptor substrate 4 [K17446]
* EIF4EBP2 (103016272): eukaryotic translation initiation factor 4E binding protein 2 [K18644]

Name of this pathway: Longevity regulating pathway - multiple species - Balaenoptera acutorostrata scammoni (minke whale)
KEGG pathway bacu04213
Class: Organismal Systems > Aging

Aging is a complex process of accumulation of molecular, cellular, and organ damage, leading to loss of function and increased vulnerability to disease and death. Despite the complexity of aging, recent work has shown that dietary restriction (DR) and genetic down-regulation of nutrient-sensing pathways, namely IIS (insulin/insulin-like growth factor signalling) and TOR (target-of- rapamycin) can substantially increase healthy life span of laboratory model organisms. These nutrient signaling pathways are conserved in various organisms. In worms, flies, and mammals, DR reduces signalling through IIS/TOR pathways, deactivating the PI3K/Akt/TOR intracellular signalling cascade and consequently activating the antiaging FOXO family transcription factor(s). In yeast, the effects of DR on life- span extension are associated with reduced activities of the TOR/Sch9 and Ras/PKA pathways and require the serine-threonine kinase Rim15 and transcription factors Gis1 and Msn2/4. These transcription factors (FOXO, DAF-16, Gis1, and Msn2/4) transactivate genes involved in resistance to oxidative stress, energy metabolism, DNA damage repair, glucose metabolism, autophagy and protection of proteins by chaperones.
